Serine biosynthesis in Natronorubrum bangense JCM 10635

Genome GCF_004799645.1 (Euryarchaeota); 3 of 4 orthologous groups present.

- SerA, Phosphoglycerate dehydrogenase (COG0111; EC 1.1.1.95): DV706_RS06075 (WP_006065999.1, 309 aa), DV706_RS07180 (WP_006065296.1, 528 aa), DV706_RS10640 (WP_006064625.1, 323 aa), DV706_RS14430 (WP_049889748.1, 335 aa)
  (2R)-3-phosphoglycerate + NAD(+) = 3-phosphooxypyruvate + NADH + H(+)
- SerB, Phosphoserine phosphatase (COG0560; EC 3.1.3.3): DV706_RS07155 (WP_006065301.1, 218 aa)
  (1) O-phospho-L-serine + H2O = L-serine + phosphate. (2) O-phospho-D-serine + H2O = D-serine + phosphate
- GlyA, Glycine/serine hydroxymethyltransferase (COG0112; EC 2.1.2.1): DV706_RS13465 (WP_006065601.1, 417 aa)
  (6R)-5,10-methylene-5,6,7,8-tetrahydrofolate + glycine + H2O = (6S)-5,6,7,8-tetrahydrofolate + L-serine
Not found in this genome: SerC (COG1932)
